# Riboflavin metabolism - Persicimonas caeni
KEGG pathway pcay00740
Organism: Persicimonas caeni (Prokaryotes > Bacteria > Deltaproteobacteria > Persicimonas)
Derived from the reference map by orthology, which does not show that the pathway is active here.
Class: Metabolism > Metabolism of cofactors and vitamins

[Riboflavin biosynthesis, plants and bacteria, GTP => riboflavin/FMN/FAD (module M00125, partly present)]
Step 1: GTP => 2,5-Diamino-6-(5-phospho-D-ribosylamino)pyrimidin-4(3H)-one. GTP + 4 H2O <=> Formate + 2,5-Diamino-6-(5-phospho-D-ribosylamino)pyrimidin-4(3H)-one + 2 Orthophosphate (R00425, EC 3.5.4.25). Catalysed by GTP cyclohydrolase II: ribA (FRD00_08325); 3,4-dihydroxy 2-butanone 4-phosphate synthase / GTP cyclohydrolase II: ribA (FRD00_08325), ribB (FRD00_24395).
Step 2: 2,5-Diamino-6-(5-phospho-D-ribosylamino)pyrimidin-4(3H)-one => 5-Amino-6-(5'-phosphoribosylamino)uracil. 2,5-Diamino-6-(5-phospho-D-ribosylamino)pyrimidin-4(3H)-one + H2O <=> 5-Amino-6-(5'-phosphoribosylamino)uracil + Ammonia (R03459, EC 3.5.4.26). Catalysed by diaminohydroxyphosphoribosylaminopyrimidine deaminase / 5-amino-6-(5-phosphoribosylamino)uracil reductase: ribD (FRD00_24385).
Step 3: 5-Amino-6-(5'-phosphoribosylamino)uracil => 5-Amino-6-(5'-phospho-D-ribitylamino)uracil. 5-Amino-6-(5'-phospho-D-ribitylamino)uracil + NADP+ <=> 5-Amino-6-(5'-phosphoribosylamino)uracil + NADPH + H+ (R03458, EC 1.1.1.193). Catalysed by diaminohydroxyphosphoribosylaminopyrimidine deaminase / 5-amino-6-(5-phosphoribosylamino)uracil reductase: ribD.
Step 4: 5-Amino-6-(5'-phospho-D-ribitylamino)uracil => 5-Amino-6-(1-D-ribitylamino)uracil. Reaction R07280. No gene is listed for this step.
Step 5: New starting compound: D-Ribulose 5-phosphate => L-3,4-Dihydroxybutan-2-one 4-phosphate. D-Ribulose 5-phosphate <=> L-3,4-Dihydroxybutan-2-one 4-phosphate + Formate (R07281, EC 4.1.99.12). Catalysed by 3,4-dihydroxy 2-butanone 4-phosphate synthase / GTP cyclohydrolase II: ribA, ribB.
Step 6: 5-Amino-6-(1-D-ribitylamino)uracil + L-3,4-Dihydroxybutan-2-one 4-phosphate => 6,7-Dimethyl-8-(D-ribityl)lumazine. 5-Amino-6-(1-D-ribitylamino)uracil + L-3,4-Dihydroxybutan-2-one 4-phosphate <=> 6,7-Dimethyl-8-(D-ribityl)lumazine + 2 H2O + Orthophosphate (R04457, EC 2.5.1.78). Catalysed by 6,7-dimethyl-8-ribityllumazine synthase: FRD00_24400.
Step 7: 6,7-Dimethyl-8-(D-ribityl)lumazine => Riboflavin. 2 6,7-Dimethyl-8-(D-ribityl)lumazine <=> Riboflavin + 5-Amino-6-(1-D-ribitylamino)uracil (R00066, EC 2.5.1.9). Catalysed by riboflavin synthase: FRD00_24390.
Step 8: Riboflavin => FMN. ATP + Riboflavin <=> ADP + FMN (R00549, EC 2.7.1.26). Catalysed by riboflavin kinase / FMN adenylyltransferase: FRD00_18900.
Step 9: FMN => FAD. ATP + FMN <=> Diphosphate + FAD (R00161, EC 2.7.7.2). Catalysed by riboflavin kinase / FMN adenylyltransferase: FRD00_18900.

[Further reactions]
  FMN => Riboflavin. FMN + H2O <=> Riboflavin + Orthophosphate (R00548, EC 3.1.3.2). Catalysed by tartrate-resistant acid phosphatase type 5: FRD00_06115.
